L-histidine biosynthesis in Paraburkholderia phymatum STM815

Class: Amino-acid biosynthesis. Proteins placed by automatic annotation (unreviewed entries).

Sub-pathway: L-histidine from 5-phospho-alpha-D-ribose 1-diphosphate
Step 1 of 9: ATP phosphoribosyltransferase (EC 2.4.2.17). Genes: hisG (Bphy_2760, B2JHY6)
  1-(5-phospho-beta-D-ribosyl)-ATP + diphosphate = 5-phospho-alpha-D-ribose 1-diphosphate + ATP [RHEA:18473]
Step 2 of 9: phosphoribosyl-ATP diphosphatase (EC 3.6.1.31). Genes: hisE (Bphy_2751, B2JHX7)
  1-(5-phospho-beta-D-ribosyl)-ATP + H2O = 1-(5-phospho-beta-D-ribosyl)-5'-AMP + diphosphate + H(+) [RHEA:22828]
Step 3 of 9: phosphoribosyl-AMP cyclohydrolase (EC 3.5.4.19); phosphoribosyl-ATP diphosphatase (EC 3.6.1.31). Genes: hisI (Bphy_2752, B2JHX8)
  1-(5-phospho-beta-D-ribosyl)-5'-AMP + H2O = 1-(5-phospho-beta-D-ribosyl)-5-[(5-phospho-beta-D-ribosylamino)methylideneamino]imidazole-4-carboxamide [RHEA:20049]
  1-(5-phospho-beta-D-ribosyl)-ATP + H2O = 1-(5-phospho-beta-D-ribosyl)-5'-AMP + diphosphate + H(+) [RHEA:22828]
Step 5 of 9: imidazole glycerol-phosphate synthase (EC 4.3.2.10); glutaminase (EC 3.5.1.2). Genes: hisH (Bphy_2755, B2JHY1)
  5-[(5-phospho-1-deoxy-D-ribulos-1-ylimino)methylamino]-1-(5-phospho-beta-D-ribosyl)imidazole-4-carboxamide + L-glutamine = D-erythro-1-(imidazol-4-yl)glycerol 3-phosphate + 5-amino-1-(5-phospho-beta-D-ribosyl)imidazole-4-carboxamide + L-glutamate + H(+) [RHEA:24793]
  L-glutamine + H2O = L-glutamate + NH4(+) [RHEA:15889]
Step 7 of 9: histidinol-phosphate transaminase (EC 2.6.1.9). Genes: hisC (Bphy_0312, B2JCN6), hisC (Bphy_0742, B2JF02), hisC (Bphy_2758, B2JHY4)
  L-histidinol phosphate + 2-oxoglutarate = 3-(imidazol-4-yl)-2-oxopropyl phosphate + L-glutamate [RHEA:23744]
Step 9 of 9: histidinol dehydrogenase (EC 1.1.1.23). Genes: hisD (Bphy_2759, B2JHY5)
  L-histidinol + 2 NAD(+) + H2O = L-histidine + 2 NADH + 3 H(+) [RHEA:20641]
